Hypericibacter-adhaerens (paromita98/RECONSTRUCTION-OF-GENOME-SCALE-METABOLIC-MODEL): caffeine degradation III (bacteria, via demethylation)
Organism: Hypericibacter adhaerens
10 reactions and 8 genes.

- H2O + NAD + HYXN ⇌ H+ + NADH + XAN in the cytosol. hypoxanthine:NAD+ oxidoreductase (EC 1.17.1.4, 1.1.1.204), encoded by NZ_CP042582_1_1151240_1148940 or NZ_CP042582_1_1694357_1692051 or NZ_CP042582_1_2359249_2361531 or NZ_CP042582_1_2788819_2791149 or NZ_CP042582_1_2986664_2988814 or NZ_CP042582_1_3311165_3313336 or NZ_CP042582_1_3789757_3791976 or NZ_CP042582_1_5147440_5145137.
- H2O + NAD + XAN ⇌ H+ + NADH + Urate in the cytosol. xanthine:NAD+ oxidoreductase (EC 1.17.1.4, 1.1.1.204), encoded by NZ_CP042582_1_1151240_1148940 or NZ_CP042582_1_1694357_1692051 or NZ_CP042582_1_2359249_2361531 or NZ_CP042582_1_2788819_2791149 or NZ_CP042582_1_2986664_2988814 or NZ_CP042582_1_3311165_3313336 or NZ_CP042582_1_3789757_3791976 or NZ_CP042582_1_5147440_5145137.
- H2O + O2 + XAN → H2O2 + Urate in the cytosol. Xanthine:oxygen oxidoreductase (EC 1.17.3.2, 1.1.3.22), no gene assigned.
- H2O + O2 + HYXN → H2O2 + XAN in the cytosol. Hypoxanthine:oxygen oxidoreductase (EC 1.17.3.2, 1.1.3.22), no gene assigned.
- H2O + O2 + 1-Methylxanthine → H2O2 + 1-Methyluric acid in the cytosol. 1-methylxanthine:oxygen oxidoreductase (EC 1.17.3.2, 1.1.3.22), no gene assigned.
- H2O + O2 + Paraxanthine → H2O2 + 1,7-Dimethyluric acid in the cytosol. 1,7-dimethylxanthine:oxygen oxidoreductase (EC 1.17.3.2, 1.1.3.22), no gene assigned.
- H2O + O2 + Theobromine → H2O2 + 3,7-Dimethyluric acid in the cytosol. 3,7-dimethylxanthine:oxygen oxidoreductase (EC 1.17.3.2, 1.1.3.22), no gene assigned.
- H2O + O2 + 7-Methylxanthine → H2O2 + 7-Methyluric acid in the cytosol. 7-methylxanthine:oxygen oxidoreductase (EC 1.17.3.2, 1.1.3.22), no gene assigned.
- 2 H2O + 2 O2 + Mercaptopurine → 2 H2O2 + 6-Thiourate in the cytosol. 6-mercaptopurin:oxygen oxidoreductase (EC 1.17.3.2, 1.1.3.22), no gene assigned.
- H2O + H+ + O2 + 4-Imidazolone-5-propanoate → H2O2 + Hydantoin-propionate in the cytosol. 4-imidazolone-5-propanoate:oxygen oxidoreductase (EC 1.17.3.2, 1.1.3.22), no gene assigned.

Genes: NZ_CP042582_1_1151240_1148940, NZ_CP042582_1_1694357_1692051, NZ_CP042582_1_2359249_2361531, NZ_CP042582_1_2788819_2791149, NZ_CP042582_1_2986664_2988814, NZ_CP042582_1_3311165_3313336, NZ_CP042582_1_3789757_3791976, NZ_CP042582_1_5147440_5145137